# Base excision repair - Neorhizobium petrolearium
KEGG pathway npm03410
Organism: Neorhizobium petrolearium (Prokaryotes > Bacteria > Alphaproteobacteria > Neorhizobium)
The steps and any description are KEGG's general ones. This genome's genes are matched to them by orthology.
Only part of this genome's gene assignments is listed here.
Class: Genetic Information Processing > Replication and repair

[Genes]
xth (QEO92_08110): exodeoxyribonuclease III [K01142; EC 3.1.11.2]
xth (QEO92_13360): exodeoxyribonuclease III [K01142; EC 3.1.11.2]
QEO92_21770: exodeoxyribonuclease III [K01142; EC 3.1.11.2]
QEO92_02125: DNA-3-methyladenine glycosylase I [K01246; EC 3.2.2.20]
QEO92_20560: DNA-3-methyladenine glycosylase [K01247; EC 3.2.2.21]
ligA (QEO92_11165): NAD-dependent DNA ligase LigA [K01972; EC 6.5.1.2]
polA (QEO92_25755): DNA polymerase I [K02335; EC 2.7.7.7]
mutY (QEO92_03055): A/G-specific adenine glycosylase [K03575; EC 3.2.2.31]
ung (QEO92_16110): uracil-DNA glycosylase [K03648; EC 3.2.2.27]
QEO92_01275: DNA-3-methyladenine glycosylase [K03652; EC 3.2.2.21]
recJ (QEO92_08470): single-stranded-DNA-specific exonuclease [K07462; EC 3.1.-.-]
mutM (QEO92_26835): bifunctional DNA-formamidopyrimidine glycosylase/DNA-(apurinic or apyrimidinic site) lyase [K10563; EC 3.2.2.23, 4.2.99.18]
nth (QEO92_17260): endonuclease III [K10773; EC 3.2.2.-, 4.2.99.18]
QEO92_04300: uracil-DNA glycosylase [K21929; EC 3.2.2.27]
